Pathway: Thiamine metabolism - Ehrlichia ruminantium Welgevonden (France)
KEGG pathway erw00730
Organism: Ehrlichia ruminantium Welgevonden (France) (Prokaryotes > Bacteria > Alphaproteobacteria > Ehrlichia)
Projected from a reference pathway through KEGG orthologs, so not all of it need apply to this organism.
Class: Metabolism > Metabolism of cofactors and vitamins

Thiamine biosynthesis, prokaryotes, AIR (+ DXP/glycine) => TMP/TPP (module M00895, partly present):
1. Sulfur-carrier protein => Adenylyl-[sulfur-carrier protein]. Reaction R07459. No gene is listed for this step.
2. Adenylyl-[sulfur-carrier protein] => Thiocarboxy-[sulfur-carrier protein]. Reaction R07461. No gene is listed for this step.
3. New starting compound: Glycine => Iminoglycine. Glycine + Oxygen <=> Iminoglycine + Hydrogen peroxide (R07463, EC 1.4.3.19). Catalysed by glycine oxidase: thio (ERWE_CDS_05950).
4. 1-Deoxy-D-xylulose 5-phosphate + Iminoglycine + Thiocarboxy-[sulfur-carrier protein] => 2-[(2R,5Z)-2-Carboxy-4-methylthiazol-5(2H)-ylidene]ethyl phosphate. 1-Deoxy-D-xylulose 5-phosphate + Iminoglycine + Thiocarboxy-[sulfur-carrier protein] <=> 2-[(2R,5Z)-2-Carboxy-4-methylthiazol-5(2H)-ylidene]ethyl phosphate + Sulfur-carrier protein + 2 H2O (R10247, EC 2.8.1.10). Catalysed by thiazole synthase: thiG (ERWE_CDS_08040).
5. 2-[(2R,5Z)-2-Carboxy-4-methylthiazol-5(2H)-ylidene]ethyl phosphate => 2-(2-Carboxy-4-methylthiazol-5-yl)ethyl phosphate. Reaction R09977. No gene is listed for this step.
6. New starting compound: Aminoimidazole ribotide => 4-Amino-2-methyl-5-(phosphooxymethyl)pyrimidine. Aminoimidazole ribotide + S-Adenosyl-L-methionine <=> 4-Amino-2-methyl-5-(phosphooxymethyl)pyrimidine + 5'-Deoxyadenosine + L-Methionine + Formate + CO (R03472, EC 4.1.99.17). Catalysed by phosphomethylpyrimidine synthase: thiC (ERWE_CDS_03030).
7. 4-Amino-2-methyl-5-(phosphooxymethyl)pyrimidine => 4-Amino-5-hydroxymethyl-2-methylpyrimidine diphosphate. ATP + 4-Amino-2-methyl-5-(phosphooxymethyl)pyrimidine <=> ADP + 4-Amino-5-hydroxymethyl-2-methylpyrimidine diphosphate (R04509, EC 2.7.4.7). Catalysed by hydroxymethylpyrimidine/phosphomethylpyrimidine kinase: thiD (ERWE_CDS_01920).
8. 4-Amino-5-hydroxymethyl-2-methylpyrimidine diphosphate + 2-(2-Carboxy-4-methylthiazol-5-yl)ethyl phosphate => Thiamin monophosphate. 4-Amino-5-hydroxymethyl-2-methylpyrimidine diphosphate + 2-(2-Carboxy-4-methylthiazol-5-yl)ethyl phosphate <=> Thiamin monophosphate + Diphosphate + CO2 (R10712, EC 2.5.1.3). Catalysed by thiamine-phosphate pyrophosphorylase: thiE (ERWE_CDS_02080).
9. Thiamin monophosphate => Thiamin diphosphate. ATP + Thiamin monophosphate <=> ADP + Thiamin diphosphate (R00617, EC 2.7.4.16). Catalysed by thiamine-monophosphate kinase: thiL (ERWE_CDS_05210).

Thiamine salvage pathway, HMP/HET => TMP (module M00899, partly present):
1. 5-(2-Hydroxyethyl)-4-methylthiazole => 4-Methyl-5-(2-phosphooxyethyl)thiazole. Reaction R04448. No gene is listed for this step.
2. New starting compound: 4-Amino-5-hydroxymethyl-2-methylpyrimidine => 4-Amino-2-methyl-5-(phosphooxymethyl)pyrimidine. ATP + 4-Amino-5-hydroxymethyl-2-methylpyrimidine <=> ADP + 4-Amino-2-methyl-5-(phosphooxymethyl)pyrimidine (R03471, EC 2.7.1.49). Catalysed by hydroxymethylpyrimidine/phosphomethylpyrimidine kinase: thiD.
3. 4-Amino-2-methyl-5-(phosphooxymethyl)pyrimidine => 4-Amino-5-hydroxymethyl-2-methylpyrimidine diphosphate. Reaction R04509 (thiD), as in step 7 of module M00895.
4. 4-Amino-5-hydroxymethyl-2-methylpyrimidine diphosphate + 4-Methyl-5-(2-phosphooxyethyl)thiazole => Thiamin monophosphate. 4-Amino-5-hydroxymethyl-2-methylpyrimidine diphosphate + 4-Methyl-5-(2-phosphooxyethyl)thiazole <=> Diphosphate + Thiamin monophosphate (R03223, EC 2.5.1.3). Catalysed by thiamine-phosphate pyrophosphorylase: thiE.

Further reactions:
* Thiamin diphosphate => Thiamin triphosphate. Thiamin diphosphate + ADP <=> Thiamin triphosphate + AMP (R11319, EC 2.7.4.3). Catalysed by adenylate kinase: adk (ERWE_CDS_06180).
* [Enzyme]-cysteine + L-Cysteine => [Enzyme]-S-sulfanylcysteine. [Enzyme]-cysteine + L-Cysteine <=> [Enzyme]-S-sulfanylcysteine + L-Alanine (R07460, EC 2.8.1.7). Catalysed by cysteine desulfurase: iscS (ERWE_CDS_04300), iscS (ERWE_CDS_04310).
